MapMan bin: Redox homeostasis > thiol-based redox regulation > methionine sulfoxide reductase activities > methionine R-enantiomer sulfoxide reductase (MsrB)
Species: Micromonas commoda
Database: MapMan bin assignment (PLAZA 5.0)
Identifier: 10.4.4.2
Parent bin: Redox homeostasis > thiol-based redox regulation > methionine sulfoxide reductase activities

Genes assigned to this bin (2):
- MCO06G255
- MCO16G203
